L-homocysteine biosynthesis in Aerophototrophica crusticola

Class: Amino-acid biosynthesis. Proteins placed by automatic annotation (unreviewed entries).

Sub-pathway: L-homocysteine from S-adenosyl-L-homocysteine
Step 1 of 1: adenosylhomocysteinase (EC 3.13.2.1). Genes: ahcY (HHL28_00350, A0A858R312)
  S-adenosyl-L-homocysteine + H2O = L-homocysteine + adenosine [RHEA:21708]
